EMBL GEMs Enterovibrio norvegicus DSM 15893: Transport, Inner Membrane (part 1 of 2)
Organism: Enterovibrio norvegicus DSM 15893
203 reactions and 130 genes.
The model file names no subsystems; reactions are grouped by the subsystem or pathway that their identifiers have in BiGG, VMH, KEGG or MetaCyc, so a group may be only a fragment of its pathway.

reaction | equation | compartment | EC | gene rule | PMID
23DAPPAt2pp: 2,3-diaminopropionate transport in via proton symport | 2,3-diaminopropionate [periplasm] + H+ [periplasm] -> 2,3-diaminopropionate [cytosol] + H+ [cytosol] | several | - | - | -
2AGPA120tipp: 2-Acyl-sn-glycero-3-phosphatidate (n-C12:0) transporter via facilitated diffusion (periplasm) | 2-dodecanoyl-sn-glycerol 3-phosphate [periplasm] -> 2-dodecanoyl-sn-glycerol 3-phosphate [cytosol] | several | - | - | -
2AGPA140tipp: 2-Acyl-sn-glycero-3-phosphatidate (n-C14:0) transporter via facilitated diffusion (periplasm) | 2-tetradecanoyl-sn-glycerol 3-phosphate [periplasm] -> 2-tetradecanoyl-sn-glycerol 3-phosphate [cytosol] | several | - | - | -
2AGPA141tipp: 2-Acyl-sn-glycero-3-phosphatidate (n-C14:1) transporter via facilitated diffusion (periplasm) | 2-tetradec-7-enoyl-sn-glycerol 3-phosphate [periplasm] -> 2-tetradec-7-enoyl-sn-glycerol 3-phosphate [cytosol] | several | - | - | -
2AGPA160tipp: 2-Acyl-sn-glycero-3-phosphatidate (n-C16:0) transporter via facilitated diffusion (periplasm) | 2-hexadecanoyl-sn-glycerol 3-phosphate [periplasm] -> 2-hexadecanoyl-sn-glycerol 3-phosphate [cytosol] | several | - | - | -
2AGPA161tipp: 2-Acyl-sn-glycero-3-phosphatidate (n-C16:1) transporter via facilitated diffusion (periplasm) | 2-hexadec-9-enoyl-sn-glycerol 3-phosphate [periplasm] -> 2-hexadec-9-enoyl-sn-glycerol 3-phosphate [cytosol] | several | - | - | -
2AGPA180tipp: 2-Acyl-sn-glycero-3-phosphatidate (n-C18:0) transporter via facilitated diffusion (periplasm) | 2-octadecanoyl-sn-glycerol 3-phosphate [periplasm] -> 2-octadecanoyl-sn-glycerol 3-phosphate [cytosol] | several | - | - | -
2AGPA181tipp: 2-Acyl-sn-glycero-3-phosphatidate (n-C18:1) transporter via facilitated diffusion (periplasm) | 2-octadec-11-enoyl-sn-glycerol 3-phosphate [periplasm] -> 2-octadec-11-enoyl-sn-glycerol 3-phosphate [cytosol] | several | - | - | -
2AGPE120tipp: 2-Acyl-sn-glycero-3-phosphoethanolamine (n-C12:0) transporter via facilitated diffusion (periplasm) | 2-Acyl-sn-glycero-3-phosphoethanolamine (n-C12:0) [periplasm] -> 2-Acyl-sn-glycero-3-phosphoethanolamine (n-C12:0) [cytosol] | several | - | - | -
2AGPE140tipp: 2-Acyl-sn-glycero-3-phosphoethanolamine (n-C14:0) transporter via facilitated diffusion (periplasm) | 2-Acyl-sn-glycero-3-phosphoethanolamine (n-C14:0) [periplasm] -> 2-Acyl-sn-glycero-3-phosphoethanolamine (n-C14:0) [cytosol] | several | - | - | -
2AGPE141tipp: 2-Acyl-sn-glycero-3-phosphoethanolamine (n-C14:1) transporter via facilitated diffusion (periplasm) | 2-Acyl-sn-glycero-3-phosphoethanolamine (n-C14:1) [periplasm] -> 2-Acyl-sn-glycero-3-phosphoethanolamine (n-C14:1) [cytosol] | several | - | - | -
2AGPE160tipp: 2-Acyl-sn-glycero-3-phosphoethanolamine (n-C16:0) transporter via facilitated diffusion (periplasm) | 2-Acyl-sn-glycero-3-phosphoethanolamine (n-C16:0) [periplasm] -> 2-Acyl-sn-glycero-3-phosphoethanolamine (n-C16:0) [cytosol] | several | - | - | -
2AGPE161tipp: 2-Acyl-sn-glycero-3-phosphoethanolamine (n-C16:1) transporter via facilitated diffusion (periplasm) | 2-Acyl-sn-glycero-3-phosphoethanolamine (n-C16:1) [periplasm] -> 2-Acyl-sn-glycero-3-phosphoethanolamine (n-C16:1) [cytosol] | several | - | - | -
2AGPE180tipp: 2-Acyl-sn-glycero-3-phosphoethanolamine (n-C18:0) transporter via facilitated diffusion (periplasm) | 2-Acyl-sn-glycero-3-phosphoethanolamine (n-C18:0) [periplasm] -> 2-Acyl-sn-glycero-3-phosphoethanolamine (n-C18:0) [cytosol] | several | - | - | -
2AGPE181tipp: 2-Acyl-sn-glycero-3-phosphoethanolamine (n-C18:1) transporter via facilitated diffusion (periplasm) | 2-Acyl-sn-glycero-3-phosphoethanolamine (n-C18:1) [periplasm] -> 2-Acyl-sn-glycero-3-phosphoethanolamine (n-C18:1) [cytosol] | several | - | - | -
2AGPG120tipp: 2-Acyl-sn-glycero-3-phosphoglycerol (n-C12:0) transporter via facilitated diffusion (periplasm) | 2-Acyl-sn-glycero-3-phosphoglycerol (n-C12:0) [periplasm] -> 2-Acyl-sn-glycero-3-phosphoglycerol (n-C12:0) [cytosol] | several | - | - | -
2AGPG140tipp: 2-Acyl-sn-glycero-3-phosphoglycerol (n-C14:0) transporter via facilitated diffusion (periplasm) | 2-Acyl-sn-glycero-3-phosphoglycerol (n-C14:0) [periplasm] -> 2-Acyl-sn-glycero-3-phosphoglycerol (n-C14:0) [cytosol] | several | - | - | -
2AGPG141tipp: 2-Acyl-sn-glycero-3-phosphoglycerol (n-C14:1) transporter via facilitated diffusion (periplasm) | 2-Acyl-sn-glycero-3-phosphoglycerol (n-C14:1) [periplasm] -> 2-Acyl-sn-glycero-3-phosphoglycerol (n-C14:1) [cytosol] | several | - | - | -
2AGPG160tipp: 2-Acyl-sn-glycero-3-phosphoglycerol (n-C16:0) transporter via facilitated diffusion (periplasm) | 2-Acyl-sn-glycero-3-phosphoglycerol (n-C16:0) [periplasm] -> 2-Acyl-sn-glycero-3-phosphoglycerol (n-C16:0) [cytosol] | several | - | - | -
2AGPG161tipp: 2-Acyl-sn-glycero-3-phosphoglycerol (n-C16:1) transporter via facilitated diffusion (periplasm) | 2-Acyl-sn-glycero-3-phosphoglycerol (n-C16:1) [periplasm] -> 2-Acyl-sn-glycero-3-phosphoglycerol (n-C16:1) [cytosol] | several | - | - | -
2AGPG180tipp: 2-Acyl-sn-glycero-3-phosphoglycerol (n-C18:0) transporter via facilitated diffusion (periplasm) | 2-Acyl-sn-glycero-3-phosphoglycerol (n-C18:0) [periplasm] -> 2-Acyl-sn-glycero-3-phosphoglycerol (n-C18:0) [cytosol] | several | - | - | -
2AGPG181tipp: 2-Acyl-sn-glycero-3-phosphoglycerol (n-C18:1) transporter via facilitated diffusion (periplasm) | 2-Acyl-sn-glycero-3-phosphoglycerol (n-C18:1) [periplasm] -> 2-Acyl-sn-glycero-3-phosphoglycerol (n-C18:1) [cytosol] | several | - | - | -
2PGt6pp: D Glycerate 2 phosphate phosphate antiporter periplasm | Phosphate [cytosol] + D-Glycerate 2-phosphate [periplasm] -> D-Glycerate 2-phosphate [cytosol] + Phosphate [periplasm] | several | - | - | -
3MBt2pp: H+/Isovalerate symport (periplasm) | H+ [periplasm] + 3-Methylbutanoic acid [periplasm] -> H+ [cytosol] + 3-Methylbutanoic acid [cytosol] | several | - | BM082_RS18070 | -
3MBt4pp: Na+/Isovalerate symport (periplasm) | Sodium [periplasm] + 3-Methylbutanoic acid [periplasm] -> Sodium [cytosol] + 3-Methylbutanoic acid [cytosol] | several | - | BM082_RS18070 | -
3PGt6pp: 3 Phospho D glycerate phosphate antiporter periplasm | Phosphate [cytosol] + 3-Phospho-D-glycerate [periplasm] -> 3-Phospho-D-glycerate [cytosol] + Phosphate [periplasm] | several | - | - | -
4HBALDt2pp: 4-hydroxybenzoaldehyde transport in via proton symport  (periplasm) | H+ [periplasm] + 4-Hydroxybenzaldehyde [periplasm] -> H+ [cytosol] + 4-Hydroxybenzaldehyde [cytosol] | several | - | - | -
4HOXPACt2pp: 4 hydroxyphenylacetate transport in via proton symport periplasm | H+ [periplasm] + 4-Hydroxyphenylacetate [periplasm] -> H+ [cytosol] + 4-Hydroxyphenylacetate [cytosol] | several | - | phnF | -
4HTHRtrpp: 4-hydroxy-L-threonine transport | H+ [periplasm] + 4-Hydroxy-L-threonine [periplasm] <-> 4-Hydroxy-L-threonine [cytosol] + H+ [cytosol] | several | - | - | -
ACALDtpp: Acetaldehyde reversible transport (periplasm) | Acetaldehyde [periplasm] <-> Acetaldehyde [cytosol] | several | - | none (spontaneous) | -
ACGAptspp: N-Acetyl-D-glucosamine transport via PEP:Pyr PTS  (periplasm) | Phosphoenolpyruvate [cytosol] + N-Acetyl-D-glucosamine [periplasm] -> N-Acetyl-D-glucosamine 6-phosphate [cytosol] + Pyruvate [cytosol] | several | - | (BM082_RS16640 and nagE) or (BM082_RS16640 and crr and ptsG) or (BM082_RS16640 and crr and ptsI and ptsG) | -
PYRt2rpp: Pyruvate reversible transport via proton symport (periplasm) | H+ [periplasm] + Pyruvate [periplasm] <-> H+ [cytosol] + Pyruvate [cytosol] | several | - | BM082_RS18070 | -
ACONCtupp: Cisaconitate transport periplasm | Cis-Aconitate [periplasm] -> Cis-Aconitate [cytosol] | several | - | - | -
ACSERtpp: O-Acetyl-L-serine export via facilitated transport | O-Acetyl-L-serine [cytosol] -> O-Acetyl-L-serine [periplasm] | several | - | BM082_RS03510 or BM082_RS06055 or BM082_RS09180 or BM082_RS09910 or BM082_RS22350 | -
ACt2rpp: Acetate reversible transport via proton symport (periplasm) | Acetate [periplasm] + H+ [periplasm] <-> Acetate [cytosol] + H+ [cytosol] | several | - | BM082_RS18070 | -
ACt4pp: Na+/Acetate symport (periplasm) | Acetate [periplasm] + Sodium [periplasm] <-> Acetate [cytosol] + Sodium [cytosol] | several | - | BM082_RS18070 | -
ADEt2rpp: Adenine transport via proton symport (reversible) (periplasm) | Adenine [periplasm] + H+ [periplasm] <-> Adenine [cytosol] + H+ [cytosol] | several | - | BM082_RS10475 or BM082_RS11465 or BM082_RS06645 | -
ALAALAabcpp: D-alanyl-D-alanine (DalaDala) transport via ABC system (periplasm) | ATP [cytosol] + H2O [cytosol] + D-Alanyl-D-alanine [periplasm] -> ADP [cytosol] + D-Alanyl-D-alanine [cytosol] + H+ [cytosol] + Phosphate [cytosol] | several | - | (BM082_RS06135 and sapC and sapA and BM082_RS12595 and BM082_RS12605) or (sapC and sapA and WP_035014884.1 and BM082_RS12595 and BM082_RS12605) | -
ALAt4pp: L-alanine transport in via sodium symport (periplasm) | L-Alanine [periplasm] + Sodium [periplasm] -> L-Alanine [cytosol] + Sodium [cytosol] | several | - | BM082_RS08900 | -
ASO3t4pp: Arsenite transporter via sodium antiport (periplasm) | Arsenite [cytosol] + Sodium [periplasm] -> Sodium [cytosol] + Arsenite [periplasm] | several | - | arsB | -
ASPabcpp: L-aspartate transport via ABC system (periplasm) | ATP [cytosol] + H2O [cytosol] + L-Aspartate [periplasm] -> ADP [cytosol] + L-Aspartate [cytosol] + H+ [cytosol] + Phosphate [cytosol] | several | 3.6.3.21 | BM082_RS17800 and BM082_RS17805 and BM082_RS17795 and BM082_RS17790 | -
ASPt2_3pp: L-asparate transport via proton symport (3 H) (periplasm) | L-Aspartate [periplasm] + 3 H+ [periplasm] -> L-Aspartate [cytosol] + 3 H+ [cytosol] | several | - | BM082_RS00175 or BM082_RS18050 or BM082_RS21890 | -
ASPt2pp: L-aspartate transport in via proton symport (periplasm) | L-Aspartate [periplasm] + H+ [periplasm] -> L-Aspartate [cytosol] + H+ [cytosol] | several | - | BM082_RS07920 | -
BTOHt2rpp: Butanol transport via proton symport (periplasm) | H+ [periplasm] + Butanol [periplasm] <-> H+ [cytosol] + Butanol [cytosol] | several | - | - | -
BUTSO3abcpp: Butanesulfonate transport via ABC system (periplasm) | ATP [cytosol] + H2O [cytosol] + Butanesulfonate [periplasm] -> ADP [cytosol] + Butanesulfonate [cytosol] + H+ [cytosol] + Phosphate [cytosol] | several | - | - | -
BUTt2rpp: Butyrate transport via proton symport, reversible (periplasm) | Butyrate (n-C4:0) [periplasm] + H+ [periplasm] <-> Butyrate (n-C4:0) [cytosol] + H+ [cytosol] | several | - | BM082_RS18070 | -
BUTt4pp: Butyrate transport via sodium symport (periplasm) | Butyrate (n-C4:0) [periplasm] + Sodium [periplasm] -> Butyrate (n-C4:0) [cytosol] + Sodium [cytosol] | several | - | BM082_RS18070 | -
BZALt2pp: Benzaldehyde transport in via proton symport (periplasm) | H+ [periplasm] + Benzaldehyde [periplasm] -> H+ [cytosol] + Benzaldehyde [cytosol] | several | - | - | -
CGLYabcpp: L-Cysteinylglycine (Cys-Gly) transport via ABC system (periplasm) | ATP [cytosol] + H2O [cytosol] + Cys-Gly [periplasm] -> ADP [cytosol] + Cys-Gly [cytosol] + H+ [cytosol] + Phosphate [cytosol] | several | - | (BM082_RS06135 and sapC and sapA and BM082_RS12595 and BM082_RS12605) or (sapC and sapA and WP_035014884.1 and BM082_RS12595 and BM082_RS12605) | -
CHLt2pp: Choline transport via proton symport (periplasm) | Choline [periplasm] + H+ [periplasm] -> Choline [cytosol] + H+ [cytosol] | several | - | BM082_RS15080 or BM082_RS18920 | -
CHTBSptspp: Chitobiose transport via PEP:Pyr PTS (periplasm) | Phosphoenolpyruvate [cytosol] + N,N'-diacetylchitobiose [periplasm] -> Diacetylchitobiose-6-phosphate [cytosol] + Pyruvate [cytosol] | several | - | ptsI | -
CO2tpp: CO2 transporter via diffusion (periplasm) | CO2 [periplasm] <-> CO2 [cytosol] | several | - | none (spontaneous) | -
CSNt2pp: Cytosine transport in via proton symport (periplasm) | Cytosine [periplasm] + H+ [periplasm] -> Cytosine [cytosol] + H+ [cytosol] | several | - | codB | -
CYSDabcpp: D-cysteine uptake via ABC system (periplasm) | ATP [cytosol] + H2O [cytosol] + D-Cysteine [periplasm] -> ADP [cytosol] + D-Cysteine [cytosol] + H+ [cytosol] + Phosphate [cytosol] | several | - | - | -
D_LACt2pp: D-lactate transport via proton symport (periplasm) | H+ [periplasm] + D-Lactate [periplasm] <-> H+ [cytosol] + D-Lactate [cytosol] | several | - | BM082_RS04900 | -
DRIBtpp: Deoxy D ribose transport via proton symport periplasm | H+ [periplasm] + Deoxyribose [periplasm] <-> H+ [cytosol] + Deoxyribose [cytosol] | several | - | - | -
DXYLUDtpp: 1-deoxy-d-xyluose transport | H+ [periplasm] + 1-deoxy-D-xylulose [periplasm] -> 1-deoxy-D-xylulose [cytosol] + H+ [cytosol] | several | - | - | -
ETHSO3abcpp: Ethanesulfonate transport via ABC system (periplasm) | ATP [cytosol] + H2O [cytosol] + Ethanesulfonate [periplasm] -> ADP [cytosol] + Ethanesulfonate [cytosol] + H+ [cytosol] + Phosphate [cytosol] | several | - | - | -
ETOHtrpp: Ethanol reversible transport via diffusion (periplasm) | Ethanol [periplasm] <-> Ethanol [cytosol] | several | - | none (spontaneous) | -
FACOAL40It2pp: Fatty-acid--CoA ligase (isobutanoate transport via vectoral Co-A coupling) | ATP [cytosol] + CoA [cytosol] + H+ [periplasm] + Isobutyrate [periplasm] -> AMP [cytosol] + H+ [cytosol] + Diphosphate [cytosol] + Isobutyryl-CoA [cytosol] | several | - | BM082_RS17980 | -
FACOAL40t2pp: Fatty-acid--CoA ligase (butanoate transport via vectoral Co-A coupling) | ATP [cytosol] + CoA [cytosol] + Butyrate (n-C4:0) [periplasm] + H+ [periplasm] -> AMP [cytosol] + Butanoyl-CoA [cytosol] + H+ [cytosol] + Diphosphate [cytosol] | several | - | BM082_RS17980 | -
FACOAL50It2pp: Fatty-acid--CoA ligase (isovalerate transport via vectoral Co-A coupling) | ATP [cytosol] + CoA [cytosol] + H+ [periplasm] + 3-Methylbutanoic acid [periplasm] -> AMP [cytosol] + H+ [cytosol] + Diphosphate [cytosol] + Isovaleryl-CoA [cytosol] | several | - | BM082_RS17980 | -
FALDtpp: Formaldehyde transport via diffusion (periplasm) | Formaldehyde [periplasm] <-> Formaldehyde [cytosol] | several | - | none (spontaneous) | -
FE2Gabcpp: Iron (II) transport via ABC system (GTP) (periplasm) | GTP [cytosol] + H2O [cytosol] + Fe2+ [periplasm] -> Fe2+ [cytosol] + GDP [cytosol] + H+ [cytosol] + Phosphate [cytosol] | several | - | WP_017011804.1 | -
FE3Gabcpp: Iron (III) transport via ABC system (GTP) (periplasm) | GTP [cytosol] + H2O [cytosol] + Fe3+ [periplasm] -> Fe3+ [cytosol] + GDP [cytosol] + H+ [cytosol] + Phosphate [cytosol] | several | - | WP_017011804.1 | -
FEENTER2tpp: Enterochelin transport2 via ABC system periplasm | ATP [cytosol] + Enterochelin [cytosol] + H2O [cytosol] -> ADP [cytosol] + H+ [cytosol] + Phosphate [cytosol] + Enterochelin [periplasm] | several | - | BM082_RS00310 | -
FEROXBFEabcpp: Ferrioxamine B fe transport via ABC system periplasm | ATP [cytosol] + H2O [cytosol] + Ferrioxamine-B-fe [periplasm] -> ADP [cytosol] + H+ [cytosol] + Phosphate [cytosol] + Ferrioxamine-B-fe [cytosol] | several | - | - | -
FEROXBtpp: Ferrioxamine B facilitated transport periplasm | Ferrioxamine-B [periplasm] <-> Ferrioxamine-B [cytosol] | several | - | - | -
FOAMtrpp: Formamide transport | Formamide [cytosol] <-> Formamide [periplasm] | several | - | - | -
FRUptspp: D-fructose transport via PEP:Pyr PTS (periplasm) | Phosphoenolpyruvate [cytosol] + D-Fructose [periplasm] -> D-Fructose 1-phosphate [cytosol] + Pyruvate [cytosol] | several | - | (BM082_RS16640 and fruB and WP_083417940.1) or (BM082_RS16640 and ptsI and fruB and WP_083417940.1) | -
FUMt2_3pp: Fumarate transport via proton symport (3 H) (periplasm) | Fumarate [periplasm] + 3 H+ [periplasm] -> Fumarate [cytosol] + 3 H+ [cytosol] | several | - | BM082_RS00175 or dcuC or BM082_RS18050 or WP_074928186.1 or BM082_RS21890 | -
SUCFUMtpp: Succinate:fumarate antiporter (periplasm) | Succinate [cytosol] + Fumarate [periplasm] <-> Fumarate [cytosol] + Succinate [periplasm] | several | - | BM082_RS00175 or dcuC or BM082_RS18050 or WP_074928186.1 or BM082_RS21890 | -
SUCCt2_3pp: Succintate transport via proton symport (3 H) (periplasm) | 3 H+ [periplasm] + Succinate [periplasm] -> 3 H+ [cytosol] + Succinate [cytosol] | several | - | BM082_RS00175 or BM082_RS18050 or BM082_RS21890 | -
CITt7pp: Citrate transport via succinate antiport (periplasm) | Succinate [cytosol] + Citrate [periplasm] -> Citrate [cytosol] + Succinate [periplasm] | several | - | WP_017010955.1 | -
TARTRt7pp: Tartrate/succinate antiporter (periplasm) | Succinate [cytosol] + L-tartrate [periplasm] <-> L-tartrate [cytosol] + Succinate [periplasm] | several | - | WP_017010955.1 | -
G3PCabcpp: Sn-glycerol-3-phosphocholine transport via ABC system (periplasm) | ATP [cytosol] + H2O [cytosol] + Sn-Glycero-3-phosphocholine [periplasm] -> ADP [cytosol] + Sn-Glycero-3-phosphocholine [cytosol] + H+ [cytosol] + Phosphate [cytosol] | several | - | ugpC and ugpE and ugpA and ugpB | -
G3PEabcpp: Sn-glycerol-3-phosphoethanolamine transport via ABC system (periplasm) | ATP [cytosol] + H2O [cytosol] + Sn-Glycero-3-phosphoethanolamine [periplasm] -> ADP [cytosol] + Sn-Glycero-3-phosphoethanolamine [cytosol] + H+ [cytosol] + Phosphate [cytosol] | several | - | ugpC and ugpE and ugpA and ugpB | -
G3PGabcpp: Sn-glycerol-3-phosphoglycerol transport via ABC system (periplasm) | ATP [cytosol] + H2O [cytosol] + Glycerophosphoglycerol [periplasm] -> ADP [cytosol] + Glycerophosphoglycerol [cytosol] + H+ [cytosol] + Phosphate [cytosol] | several | - | ugpC and ugpE and ugpA and ugpB | -
G3PIabcpp: Sn-glycerol-3-phosphoethanolamine transport via ABC system (periplasm) | ATP [cytosol] + H2O [cytosol] + Sn-Glycero-3-phospho-1-inositol [periplasm] -> ADP [cytosol] + Sn-Glycero-3-phospho-1-inositol [cytosol] + H+ [cytosol] + Phosphate [cytosol] | several | - | ugpC and ugpE and ugpA and ugpB | -
G3PSabcpp: Sn-glycerol-3-phosphoserine transport via ABC system (periplasm) | ATP [cytosol] + H2O [cytosol] + Glycerophosphoserine [periplasm] -> ADP [cytosol] + Glycerophosphoserine [cytosol] + H+ [cytosol] + Phosphate [cytosol] | several | - | ugpC and ugpE and ugpA and ugpB | -
GALCTNLt2pp: L-galactonate transport via proton symport (periplasm) | L-Galactonate [periplasm] + H+ [periplasm] -> L-Galactonate [cytosol] + H+ [cytosol] | several | - | - | -
GALTptspp: Galactitol transport via PEP:Pyr PTS (periplasm) | Phosphoenolpyruvate [cytosol] + Galactitol [periplasm] -> Galactitol 1-phosphate [cytosol] + Pyruvate [cytosol] | several | - | - | -
GLCabcpp: D-glucose transport via ABC system (periplasm) | ATP [cytosol] + H2O [cytosol] + D-Glucose [periplasm] -> ADP [cytosol] + D-Glucose [cytosol] + H+ [cytosol] + Phosphate [cytosol] | several | 3.6.3.17 | BM082_RS20435 and BM082_RS17265 and BM082_RS17260 and BM082_RS17255 | -
GLCNt2rpp: D-gluconate transport via proton symport, reversible (periplasm) | D-Gluconate [periplasm] + H+ [periplasm] <-> D-Gluconate [cytosol] + H+ [cytosol] | several | - | BM082_RS20780 | -
GLCptspp: D-glucose transport via PEP:Pyr PTS (periplasm) | Phosphoenolpyruvate [cytosol] + D-Glucose [periplasm] -> D-Glucose 6-phosphate [cytosol] + Pyruvate [cytosol] | several | - | (BM082_RS16640 and crr) or (BM082_RS16640 and crr and ptsG) or (BM082_RS16640 and crr and ptsI and ptsG) or (BM082_RS16640 and crr and ptsI and malX) | -
GLUabcpp: L-glutamate transport via ABC system (periplasm) | ATP [cytosol] + H2O [cytosol] + L-Glutamate [periplasm] -> ADP [cytosol] + L-Glutamate [cytosol] + H+ [cytosol] + Phosphate [cytosol] | several | 3.6.3.21 | BM082_RS17800 and BM082_RS17805 and BM082_RS17795 and BM082_RS17790 | -
GLUABUTt7pp: 4-aminobutyrate/glutamate antiport (periplasm) | 4-Aminobutanoate [cytosol] + L-Glutamate [periplasm] <-> L-Glutamate [cytosol] + 4-Aminobutanoate [periplasm] | several | - | gadC | -
GLUt2rpp: L-glutamate transport via proton symport, reversible (periplasm) | L-Glutamate [periplasm] + H+ [periplasm] <-> L-Glutamate [cytosol] + H+ [cytosol] | several | - | BM082_RS07920 | -
GLUt4pp: Na+/glutamate symport (periplasm) | L-Glutamate [periplasm] + Sodium [periplasm] -> L-Glutamate [cytosol] + Sodium [cytosol] | several | - | gltS | -
GLYBabcpp: Glycine betaine transport via ABC system (periplasm) | ATP [cytosol] + H2O [cytosol] + Glycine betaine [periplasm] -> ADP [cytosol] + Glycine betaine [cytosol] + H+ [cytosol] + Phosphate [cytosol] | several | - | WP_017010677.1 and choW and choV | -
GLYC2Pabcpp: Sn-Glycerol 2-phosphate transport via ABC system (periplasm) | ATP [cytosol] + H2O [cytosol] + Glycerol 2-phosphate [periplasm] -> ADP [cytosol] + Glycerol 2-phosphate [cytosol] + H+ [cytosol] + Phosphate [cytosol] | several | - | ugpC and ugpE and ugpA and ugpB | -
GLYC3Pabcpp: Sn-Glycerol 3-phosphate transport via ABC system (periplasm) | ATP [cytosol] + H2O [cytosol] + Glycerol 3-phosphate [periplasm] -> ADP [cytosol] + Glycerol 3-phosphate [cytosol] + H+ [cytosol] + Phosphate [cytosol] | several | 3.6.3.20 | ugpC and ugpE and ugpA and ugpB | -
GLYCLTt2rpp: Glycolate transport via proton symport, reversible (periplasm) | Glycolate [periplasm] + H+ [periplasm] <-> Glycolate [cytosol] + H+ [cytosol] | several | - | BM082_RS04900 | -
GLYCtpp: Glycerol transport via channel (periplasm) | Glycerol [cytosol] <-> Glycerol [periplasm] | several | - | none (spontaneous) | -
GLYt4pp: Glycine transport in via sodium symport (periplasm) | Glycine [periplasm] + Sodium [periplasm] -> Glycine [cytosol] + Sodium [cytosol] | several | - | BM082_RS08900 | -
GUAt2pp: Guanine transport in via proton symport (periplasm) | Guanine [periplasm] + H+ [periplasm] -> Guanine [cytosol] + H+ [cytosol] | several | - | BM082_RS06645 | -
H2CO3_NAt_syn: Bicarbonate transport (Na/HCO3 cotransport periplasme) | Sodium [periplasm] + Bicarbonate [periplasm] -> Bicarbonate [cytosol] + Sodium [cytosol] | several | - | BM082_RS23335 | -
H2Otpp: H2O transport via diffusion (periplasm) | H2O [periplasm] <-> H2O [cytosol] | several | - | aqpZ (can also be spontaneous) | -
H2St1pp: H2s transport (periplasm) | Hydrogen sulfide [cytosol] -> Hydrogen sulfide [periplasm] | several | - | none (spontaneous) | -
H2tpp: Hydrogen transport diffusion (periplasm) | H2 [periplasm] <-> H2 [cytosol] | several | - | none (spontaneous) | -
HISabcpp: L-histidine transport via ABC system (periplasm) | ATP [cytosol] + H2O [cytosol] + L-Histidine [periplasm] -> ADP [cytosol] + H+ [cytosol] + L-Histidine [cytosol] + Phosphate [cytosol] | several | 3.6.3.21 | BM082_RS17800 and BM082_RS17805 and BM082_RS17795 and BM082_RS17790 | -
HOMt2pp: L-homoserineserine efflux via proton symport | L-Homoserine [cytosol] + H+ [periplasm] -> H+ [cytosol] + L-Homoserine [periplasm] | several | - | rhtB | -
ICITt_kt: ICITt kt | H+ [periplasm] + Isocitrate [periplasm] <-> H+ [cytosol] + Isocitrate [cytosol] | several | - | - | -
ILEabcpp: L-isoleucine transport via ABC system (periplasm) | ATP [cytosol] + H2O [cytosol] + L-Isoleucine [periplasm] -> ADP [cytosol] + H+ [cytosol] + L-Isoleucine [cytosol] + Phosphate [cytosol] | several | - | BM082_RS17800 and BM082_RS17805 and BM082_RS17795 and BM082_RS17790 | -
ILEt2rpp: L-isoleucine reversible transport via proton symport (periplasm) | H+ [periplasm] + L-Isoleucine [periplasm] <-> H+ [cytosol] + L-Isoleucine [cytosol] | several | - | brnQ | -
INDOLEt2pp: Indole transport via proton symport, irreversible (periplasm) | H+ [cytosol] + Indole [cytosol] -> H+ [periplasm] + Indole [periplasm] | several | - | BM082_RS00035 or (BM082_RS00035 and BM082_RS00040) or (tolC and BM082_RS00035 and BM082_RS00040) | -
INSt2pp: Inosine transport in via proton symport (periplasm) | H+ [periplasm] + Inosine [periplasm] <-> H+ [cytosol] + Inosine [cytosol] | several | - | - | -
ISETACabcpp: Isethionate transport via ABC system (periplasm) | ATP [cytosol] + H2O [cytosol] + Isethionic acid [periplasm] -> ADP [cytosol] + H+ [cytosol] + Isethionic acid [cytosol] + Phosphate [cytosol] | several | - | - | -
K2L4Aabcpp: KDO(2)-lipid IV A transport via ABC system (periplasm) | ATP [cytosol] + H2O [cytosol] + KDO(2)-lipid IV(A) [cytosol] -> ADP [cytosol] + H+ [cytosol] + Phosphate [cytosol] + KDO(2)-lipid IV(A) [periplasm] | several | - | BM082_RS15200 or msbA | -